EMBL GEMs Bartonella senegalensis OS02: Nucleotide Metabolism
Organism: Bartonella senegalensis OS02
3 reactions and 3 genes.
The model file names no subsystems; reactions are grouped by the subsystem or pathway that their identifiers have in BiGG, VMH, KEGG or MetaCyc, so a group may be only a fragment of its pathway.

reaction | equation | compartment | EC | gene rule | PMID
ADK2: Adenylate kinase (Inorganic triphosphate) | AMP + Inorganic triphosphate <=> ADP + Diphosphate | cytosol | 2.7.4.3 | WP_019221649.1 | -
CTPS1: CTP synthase  NH3 | ATP + Ammonium + UTP => ADP + CTP + 2 H+ + Phosphate | cytosol | 6.3.4.2 | WP_019220430.1 | -
MCSNAH: 5-Methylcytosine aminohydrolase | H+ + H2O + 5-Methylcytosine <=> Ammonium + Thymine | cytosol | 3.5.4.1 | WP_019220638.1 | -